# TGF-beta signaling pathway - Bombus vancouverensis nearcticus
KEGG pathway bvan04350
Organism: Bombus vancouverensis nearcticus (Eukaryotes > Animals > Insects > Hymenoptera)
The steps and any description are KEGG's general ones. This genome's genes are matched to them by orthology.
Class: Environmental Information Processing > Signal transduction

The transforming growth factor-beta (TGF-beta) family members, which include TGF-betas, activins and bone morphogenetic proteins (BMPs), are structurally related secreted cytokines found in species ranging from worms and insects to mammals. A wide spectrum of cellular functions such as proliferation, apoptosis, differentiation and migration are regulated by TGF-beta family members. TGF-beta family member binds to the Type II receptor and recruits Type I, whereby Type II receptor phosphorylates and activates Type I. The Type I receptor, in turn, phosphorylates receptor-activated Smads ( R-Smads: Smad1, Smad2, Smad3, Smad5, and Smad8). Once phosphorylated, R-Smads associate with the co-mediator Smad, Smad4, and the heteromeric complex then translocates into the nucleus. In the nucleus, Smad complexes activate specific genes through cooperative interactions with other DNA-binding and coactivator (or co-repressor) proteins.

Interactions and regulation (reference wiring, genes placed by orthology)
  117166037 [BMP4] activates tkv/sax.
  tkv/sax binds wit and fra.
  Actbeta activates tkv/sax.
  117155066 [NBL1] inhibits gbb/117166037 [BMP4].
  gbb/117166037 [BMP4] activates wit.
  sog inhibits gbb/117166037 [BMP4].
  117162066 [BAMBI] inhibits tkv/sax.
  Med induces expression of emc.
  rl inhibits Smox.
  Smox activates Med.
  MAN1 inhibits Smox.
  117162066 [BAMBI] inhibits babo.
  babo activates Smox by phosphorylation.
  Dad inhibits Smox.
  Dad binds Smurf.
  Smurf inhibits babo.
  Sara dissociates from Smox.
  The complex of Med + Smox activates the complex of Dp + 117165722 [E2F4_5] + 117158248 [RBL1].
  The complex of Dp + 117165722 [E2F4_5] + 117158248 [RBL1] represses expression of Myc.
  The complex of SkpA + Cul1 + Roc1a inhibits Smox.
  117161356 [SKI] binds the complex of Smr + HDAC1 + Sin3A.
  The complex of 117161356 [SKI] + Smr + HDAC1 + Sin3A inhibits Med.
  117156311 [TGIF1] inhibits Smox.
  Actbeta activates put.
  117162066 [BAMBI] inhibits sax.
  sax activates Smox by phosphorylation.
  Rho1 activates ROCK2.
  mts/Pp2A-29B activates 117153323 [RPS6KB]/117154215 [RPS6KB] by dephosphorylation.

Genes
  sog (117160590): dorsal-ventral patterning protein Sog isoform X1 [K04657]
  117155066: uncharacterized protein LOC117155066 [K19558]
  117166037: protein decapentaplegic-like [K04662]
  Actbeta (117155257): inhibin beta chain [K22687]
  gbb (117155980): protein 60A [K16621]
  117156021: thrombospondin type-1 domain-containing protein 4-like [K23377]
  117164230: thrombospondin type-1 domain-containing protein 4-like isoform X1 [K23377]
  tkv (117160822): bone morphogenetic protein receptor type-1B isoform X1 [K13578; EC 2.7.11.30]
  sax (117155561): activin receptor type-1 isoform X1 [K04675; EC 2.7.11.30]
  wit (117156005): bone morphogenetic protein receptor type-2 isoform X1 [K04671; EC 2.7.11.30]
  fra (117155473): neogenin-like isoform X1 [K06766]
  babo (117163979): TGF-beta receptor type-1 isoform X1 [K04674; EC 2.7.11.30]
  put (117162761): activin receptor type-2A isoform X1 [K13596; EC 2.7.11.30]
  117162066: BMP and activin membrane-bound inhibitor homolog [K10162]
  Smox (117156027): mothers against decapentaplegic homolog 3 [K23605]
  Med (117165795): mothers against decapentaplegic homolog 4 isoform X1 [K04501]
  Dad (117155933): uncharacterized protein LOC117155933 [K04677]
  Smurf (117166636): E3 ubiquitin-protein ligase SMURF1 isoform X1 [K04678; EC 2.3.2.26]
  Sara (117160932): uncharacterized protein LOC117160932 isoform X1 [K04679]
  Roc1a (117155771): RING-box protein 1A isoform X1 [K03868; EC 2.3.2.32]
  Cul1 (117155004): cullin-1 [K03347]
  SkpA (117155765): S-phase kinase-associated protein 1 [K03094]
  rl (117154079): mitogen-activated protein kinase 1 [K04371; EC 2.7.11.24]
  l(2)k09913 (117155681): transmembrane protein 53 isoform X1 [K28359]
  117163933: transmembrane protein 53 [K28359]
  MAN1 (117160666): inner nuclear membrane protein Man1 isoform X1 [K19410]
  Rho1 (117154406): ras-like GTP-binding protein Rho1 isoform X1 [K04513]
  ROCK2 (117155944): rho-associated protein kinase 2 isoform X1 [K04514; EC 2.7.11.39]
  Pp2A-29B (117161534): serine/threonine-protein phosphatase 2A 65 kDa regulatory subunit [K03456]
  mts (117159580): serine/threonine-protein phosphatase 2A catalytic subunit alpha isoform [K04382; EC 3.1.3.16]
  117153323: ribosomal protein S6 kinase beta-1-like [K04688; EC 2.7.11.1]
  117154215: ribosomal protein S6 kinase beta-1-like [K04688; EC 2.7.11.1]
  emc (117158733): DNA-binding protein inhibitor ID-2 [K17696]
  117158248: retinoblastoma-like protein 1 isoform X1 [K04681]
  117165722: transcription factor E2F4-like [K04682]
  Dp (117159016): transcription factor Dp-1 [K04683]
  117155596: histone acetyltransferase p300 isoform X1 [K04498; EC 2.3.1.48]
  117161356: ski oncogene [K26503]
  Sin3A (117159274): paired amphipathic helix protein Sin3a isoform X1 [K11644]
  HDAC1 (117159973): histone deacetylase HDAC1 [K06067; EC 3.5.1.98]
  Smr (117161687): uncharacterized protein LOC117161687 isoform X1 [K04650]
  117156311: homeobox protein AKR-like isoform X1 [K19383]
  Myc (117166701): transcriptional regulator Myc-like [K04377]
